# Sopen09g005550 targets

Organism: Solanum pennellii
Source: PlantRegMap
Method: promoter scan with the factor's binding motif, no further support

Genes with the motif in their promoter (520):
Sopen06g021560, Sopen04g015010, Sopen11g005080, Sopen09g005420, Sopen09g023150, Sopen07g019980, Sopen11g020990, Sopen12g034510, Sopen02g024430, Sopen05g030340, Sopen12g006810, Sopen02g033510, Sopen09g022800, Sopen07g005650, Sopen08g002740, Sopen00g013520, Sopen10g005470, Sopen07g015130, Sopen09g027890, Sopen08g015690, Sopen05g018420, Sopen06g016750, Sopen06g001390, Sopen01g022530, Sopen06g014190,
Sopen07g033730, Sopen06g029210, Sopen03g033950, Sopen11g007750, Sopen01g053250, Sopen03g011690, Sopen12g031260, Sopen04g021340, Sopen09g028590, Sopen01g041520, Sopen11g022170, Sopen04g031960, Sopen02g023820, Sopen09g022360, Sopen07g027390, Sopen09g033450, Sopen12g022250, Sopen01g022390, Sopen02g028680, Sopen01g015670, Sopen01g008210, Sopen04g025370, Sopen01g037590, Sopen02g033060, Sopen07g034390,
Sopen08g019020, Sopen03g041220, Sopen05g027760, Sopen04g026670, Sopen04g016380, Sopen00g011330, Sopen12g030250, Sopen08g027120, Sopen07g010310, Sopen02g025720, Sopen08g019710, Sopen06g034810, Sopen03g016330, Sopen07g004430, Sopen07g017720, Sopen10g024070, Sopen01g037090, Sopen02g032600, Sopen07g024540, Sopen02g017100, Sopen11g001960, Sopen03g040520, Sopen01g036630, Sopen01g003640, Sopen09g024990,
Sopen06g023940, Sopen03g004710, Sopen11g004750, Sopen10g011960, Sopen10g017800, Sopen02g032720, Sopen05g008650, Sopen05g011570, Sopen08g017590, Sopen06g018800, Sopen10g024130, Sopen05g013710, Sopen07g020490, Sopen07g034520, Sopen07g021260, Sopen10g019770, Sopen04g015600, Sopen02g006730, Sopen03g021590, Sopen05g005640, Sopen07g025810, Sopen10g031460, Sopen12g024870, Sopen04g023990, Sopen08g013510,
Sopen06g004600, Sopen05g014350, Sopen08g022290, Sopen06g011480, Sopen03g026170, Sopen08g030360, Sopen05g011210, Sopen12g020600, Sopen04g036020, Sopen02g038400, Sopen07g006150, Sopen03g025610, Sopen11g022150, Sopen01g020720, Sopen05g032960, Sopen03g003330, Sopen02g012890, Sopen01g006580, Sopen09g008580, Sopen07g010160, Sopen07g007980, Sopen09g009710, Sopen11g016610, Sopen10g024410, Sopen11g016240,
Sopen01g025310, Sopen02g035730, Sopen08g011500, Sopen12g030960, Sopen07g028590, Sopen05g021850, Sopen06g003280, Sopen01g042300, Sopen12g019780, Sopen05g020070, Sopen09g023710, Sopen08g017790, Sopen09g028170, Sopen02g016180, Sopen00g008330, Sopen06g026780, Sopen05g026370, Sopen03g021620, Sopen09g031060, Sopen03g037150, Sopen12g016710, Sopen03g026040, Sopen10g004240, Sopen05g022690, Sopen10g032790,
Sopen02g015480, Sopen02g004890, Sopen07g028610, Sopen01g047730, Sopen05g025830, Sopen02g006190, Sopen01g024840, Sopen07g033430, Sopen02g013140, Sopen02g023120, Sopen07g029610, Sopen03g023610, Sopen04g029730, Sopen02g016520, Sopen10g008410, Sopen06g034210, Sopen11g015360, Sopen03g010200, Sopen05g034580, Sopen11g008680, Sopen05g022120, Sopen10g006080, Sopen05g011610, Sopen12g021390, Sopen09g004800,
Sopen02g029640, Sopen04g013960, Sopen05g018430, Sopen01g032300, Sopen01g053180, Sopen10g027600, Sopen01g029220, Sopen03g033790, Sopen01g030010, Sopen02g001100, Sopen06g032260, Sopen07g034230, Sopen12g024480, Sopen01g037520, Sopen00g003110, Sopen03g027620, Sopen04g003850, Sopen05g024510, Sopen07g011560, Sopen01g049070, Sopen03g003580, Sopen03g022490, Sopen10g007190, Sopen12g017260, Sopen01g005050,
Sopen08g007330, Sopen05g010990, Sopen00g008570, Sopen11g016630, Sopen02g031790, Sopen10g009660, Sopen07g002350, Sopen06g014080, Sopen12g009670, Sopen10g036020, Sopen02g025700, Sopen07g031940, Sopen03g010130, Sopen02g010930, Sopen03g019890, Sopen08g021090, Sopen03g022510, Sopen07g021130, Sopen06g032060, Sopen12g028910, Sopen03g003120, Sopen06g032360, Sopen05g003330, Sopen08g021480, Sopen01g021180,
Sopen01g040550, Sopen02g015500, Sopen04g035980, Sopen02g024190, Sopen11g006430, Sopen03g005610, Sopen04g033850, Sopen06g011990, Sopen04g013140, Sopen12g011220, Sopen03g023710, Sopen05g015200, Sopen09g027550, Sopen08g026360, Sopen05g011190, Sopen10g028680, Sopen04g001250, Sopen10g021940, Sopen04g013620, Sopen12g025670, Sopen09g010250, Sopen03g028250, Sopen01g011470, Sopen01g035360, Sopen11g001710,
Sopen03g023660, Sopen03g023290, Sopen12g002040, Sopen05g031290, Sopen06g022470, Sopen05g009500, Sopen07g025350, Sopen03g021690, Sopen12g031770, Sopen02g020830, Sopen12g022860, Sopen09g030650, Sopen07g023970, Sopen08g016230, Sopen08g018050, Sopen12g022560, Sopen09g013990, Sopen06g030610, Sopen07g033590, Sopen10g035400, Sopen12g006430, Sopen04g007170, Sopen03g018330, Sopen07g003240, Sopen03g033480,
Sopen07g016790, Sopen08g013530, Sopen06g003760, Sopen11g020240, Sopen03g003210, Sopen08g002790, Sopen03g025560, Sopen02g020820, Sopen12g035000, Sopen01g039940, Sopen06g035280, Sopen12g023160, Sopen03g039910, Sopen01g040670, Sopen10g034480, Sopen03g011940, Sopen02g013010, Sopen01g033600, Sopen01g044660, Sopen10g020200, Sopen00g003340, Sopen09g015530, Sopen01g049510, Sopen01g045910, Sopen11g013770,
Sopen06g007370, Sopen04g018150, Sopen11g024910, Sopen01g006350, Sopen06g008030, Sopen07g026480, Sopen05g025970, Sopen06g007880, Sopen09g009380, Sopen09g019390, Sopen06g009340, Sopen03g010700, Sopen09g034450, Sopen02g008180, Sopen10g016040, Sopen10g001460, Sopen05g018460, Sopen06g025440, Sopen11g015090, Sopen08g008440, Sopen06g012700, Sopen04g010040, Sopen02g001110, Sopen02g029980, Sopen03g039780,
Sopen10g008890, Sopen10g017030, Sopen09g028790, Sopen08g009160, Sopen04g005760, Sopen07g027620, Sopen01g033900, Sopen06g027420, Sopen04g036480, Sopen02g020920, Sopen06g016450, Sopen03g018210, Sopen03g005640, Sopen04g022700, Sopen02g002110, Sopen03g013680, Sopen05g003540, Sopen08g027320, Sopen09g005550, Sopen12g012870, Sopen03g006760, Sopen01g051940, Sopen04g022220, Sopen09g027390, Sopen03g020460,
Sopen00g007960, Sopen02g037050, Sopen02g001800, Sopen08g030730, Sopen10g004700, Sopen06g019160, Sopen00g006520, Sopen01g025740, Sopen04g011350, Sopen04g031600, Sopen02g026230, Sopen12g016680, Sopen10g005810, Sopen04g008960, Sopen02g018620, Sopen08g030770, Sopen09g029430, Sopen11g009340, Sopen03g038130, Sopen07g011190, Sopen03g040610, Sopen11g009080, Sopen09g027540, Sopen01g024990, Sopen06g029190,
Sopen09g026050, Sopen06g031970, Sopen04g035620, Sopen04g033940, Sopen05g024040, Sopen06g031730, Sopen05g011940, Sopen03g010080, Sopen01g004530, Sopen06g004620, Sopen01g030770, Sopen05g014830, Sopen06g027920, Sopen01g041760, Sopen04g018430, Sopen02g004110, Sopen02g025570, Sopen12g003550, Sopen05g017610, Sopen10g012210, Sopen11g017740, Sopen08g002780, Sopen01g035420, Sopen01g021520, Sopen09g012990,
Sopen06g018970, Sopen02g033540, Sopen01g012390, Sopen11g004470, Sopen11g004790, Sopen00g002200, Sopen07g024940, Sopen09g002380, Sopen07g032170, Sopen02g004710, Sopen05g014870, Sopen06g013250, Sopen11g010510, Sopen04g002400, Sopen07g028630, Sopen02g019310, Sopen08g019760, Sopen01g009390, Sopen03g040750, Sopen12g010360, Sopen01g015780, Sopen11g028150, Sopen11g012820, Sopen12g007660, Sopen09g007760,
Sopen12g028230, Sopen07g024870, Sopen06g027240, Sopen07g021610, Sopen02g027240, Sopen01g035170, Sopen02g003640, Sopen12g014540, Sopen10g017740, Sopen01g053310, Sopen11g015370, Sopen09g020470, Sopen01g033540, Sopen02g027450, Sopen02g022390, Sopen00g012230, Sopen06g016090, Sopen02g024280, Sopen09g028160, Sopen10g009850, Sopen04g025700, Sopen10g020840, Sopen08g028760, Sopen04g006630, Sopen06g018880,
Sopen07g010030, Sopen01g006570, Sopen11g026180, Sopen02g018800, Sopen06g001400, Sopen00g002180, Sopen01g011700, Sopen05g011060, Sopen04g007840, Sopen08g030590, Sopen12g032260, Sopen03g021640, Sopen10g003450, Sopen03g031500, Sopen05g020640, Sopen01g012200, Sopen01g027590, Sopen12g023080, Sopen03g006030, Sopen05g009790, Sopen00g006130, Sopen01g033790, Sopen09g029320, Sopen04g008320, Sopen06g001150,
Sopen07g008440, Sopen08g006210, Sopen08g021000, Sopen05g034100, Sopen12g022990, Sopen05g009290, Sopen05g030080, Sopen06g030020, Sopen01g021770, Sopen06g022550, Sopen03g032820, Sopen02g028130, Sopen03g031240, Sopen06g016490, Sopen05g025080, Sopen12g034520, Sopen11g017940, Sopen09g019080, Sopen09g002950, Sopen01g012140, Sopen11g007870, Sopen12g019560, Sopen06g032040, Sopen05g007570, Sopen01g050890,
Sopen00g013960, Sopen08g028000, Sopen11g029240, Sopen06g022110, Sopen08g031470, Sopen01g050560, Sopen05g028670, Sopen02g034890, Sopen08g028730, Sopen05g025060, Sopen01g045880, Sopen07g019520, Sopen04g036540, Sopen02g016290, Sopen03g024920, Sopen01g016830, Sopen01g028860, Sopen09g005350, Sopen10g004070, Sopen02g032640
